MapMan bin: Vesicle trafficking > endocytic trafficking > clathrin-independent machinery
Species: Brachypodium distachyon
Database: MapMan bin assignment (PLAZA 5.0)
Identifier: 22.4.5
Parent bin: Vesicle trafficking > endocytic trafficking
Child terms with annotated genes: Vesicle trafficking > endocytic trafficking > clathrin-independent machinery > adapter protein (Flotillin) (3)

Vesicle trafficking > endocytic trafficking > clathrin-independent machinery > adapter protein (Flotillin) (3):
- LOC100832661 (flotillin-like protein 2)
- Bradi3g29040
- LOC100845710 (flotillin-like protein 1)
